A KEGG organism pathway
Organism: Desulfurobacterium thermolithotrophum (Prokaryotes > Bacteria > Aquificota > Desulfurobacterium)
The steps and any description are KEGG's general ones. This genome's genes are matched to them by orthology.
Only part of this genome's gene assignments is listed here.

Interactions and regulation (reference wiring, genes placed by orthology):
- Key: -> activation, -| inhibition, => induced expression, =| repressed expression, --- binding, -+- dissociation, ..> indirect effect, -/- lost interaction, ... state change.
- Orthophosphate is linked to Dester_0978 [phoR]/Dester_1108 [phoR] (relation type not given)
- Nitrogen is linked to Dester_0816 [glnL] and Dester_0897 [ntrY] (relation type not given)
- the complex of Dester_0049 [cheA] + Dester_0047 [mcp]/Dester_1494 [mcp] + Dester_0048 [cheW] -> Dester_0045 [cheY]; Dester_0046 [cheV] (phosphorylation)

Genes:
- Dester_0315: cytochrome bd ubiquinol oxidase subunit I [K00425; EC 7.1.1.7]
- Dester_0314: cytochrome d ubiquinol oxidase, subunit II [K00426; EC 7.1.1.7]
- Dester_0581: UTP-GlnB uridylyltransferase, GlnD [K00990; EC 2.7.7.59]
- Dester_0110: Citryl-CoA lyase [K01644; EC 4.1.3.34]
- Dester_0926: glutamine synthetase, type I [K01915; EC 6.3.1.2]
- Dester_1226: RNA polymerase, sigma 28 subunit, FliA/WhiG subfamily [K02405]
- Dester_1294: flagellin domain protein [K02406]
- Dester_0548: MotA/TolQ/ExbB proton channel [K02556]
- Dester_0850: hypothetical protein [K02650]
- Dester_0047: methyl-accepting chemotaxis sensory transducer [K03406]
- Dester_1494: methyl-accepting chemotaxis sensory transducer [K03406]
- Dester_0049: CheA signal transduction histidine kinase [K03407; EC 2.7.13.3]
- Dester_0048: CheW protein [K03408]
- Dester_0045: response regulator receiver protein [K03413]
- Dester_0046: response regulator receiver modulated CheW protein [K03415]
- Dester_0455: Ni/Fe-hydrogenase, b-type cytochrome subunit [K03620]
- Dester_0544: protease Do [K04771; EC 3.4.21.107]
- Dester_0454: Cytochrome-c3 hydrogenase [K06281; EC 1.12.99.6]
- Dester_0453: hydrogenase (NiFe) small subunit HydA [K06282; EC 1.12.99.6]
- Dester_0978: histidine kinase [K07636; EC 2.7.13.3]
- Dester_1108: PAS\/PAC sensor signal transduction histidine kinase [K07636; EC 2.7.13.3]
- Dester_0816: signal transduction histidine kinase, nitrogen specific, NtrB [K07708; EC 2.7.13.3]
- Dester_0483: outer membrane efflux protein [K12340]
- Dester_1323: outer membrane efflux protein [K12340]
- Dester_0897: multi-sensor signal transduction histidine kinase [K13598; EC 2.7.13.3]

The pathway described above: Two-component system - Desulfurobacterium thermolithotrophum
KEGG pathway dte02020
Class: Environmental Information Processing > Signal transduction
